One subsystem of EMBL GEMs Labrenzia alba CECT 5095, a genome-scale metabolic model of Labrenzia alba CECT 5095: 19 reactions and 24 genes.
The model file names no subsystems; reactions are grouped by the subsystem or pathway that their identifiers have in BiGG, VMH, KEGG or MetaCyc, so a group may be only a fragment of its pathway.

reaction | equation | compartment | EC | gene rule | PMID
3-deoxy-D-arabino-heptulosonate 7-phosphate synthetase | D-Erythrose 4-phosphate + H2O + Phosphoenolpyruvate => 2-Dehydro-3-deoxy-D-arabino-heptonate 7-phosphate + Phosphate | cytosol | 2.5.1.54 | ACO6TI_RS17490 | -
3-dehydroquinate synthase | 2-Dehydro-3-deoxy-D-arabino-heptonate 7-phosphate => 3-Dehydroquinate + Phosphate | cytosol | 4.2.3.4 | WP_055114705.1 | -
3-dehydroquinate dehydratase, irreversible | 3-Dehydroquinate => 3-Dehydroshikimate + H2O | cytosol | 4.2.1.10 | aroQ | -
Shikimate dehydrogenase | 3-Dehydroshikimate + H+ + NADPH <=> NADP+ + Shikimate | cytosol | 1.1.1.282 | WP_055115683.1 | -
Shikimate kinase | ATP + Shikimate => ADP + H+ + Shikimate 5-phosphate | cytosol | 2.7.1.71 | WP_055114707.1 | -
3-phosphoshikimate 1-carboxyvinyltransferase | Phosphoenolpyruvate + Shikimate 5-phosphate <=> 5-O-(1-Carboxyvinyl)-3-phosphoshikimate + Phosphate | cytosol | 2.5.1.19 | aroA | -
Chorismate synthase | 5-O-(1-Carboxyvinyl)-3-phosphoshikimate => Chorismate + Phosphate | cytosol | 4.2.3.5 | aroC | -
Anthranilate synthase | Chorismate + L-Glutamine => Anthranilate + L-Glutamate + H+ + Pyruvate | cytosol | 4.1.3.27 | ACO6TI_RS18530 | -
Anthranilate phosphoribosyltransferase | Anthranilate + 5-Phospho-alpha-D-ribose 1-diphosphate => Diphosphate + N-(5-Phospho-D-ribosyl)anthranilate | cytosol | 2.4.2.18 | ACO6TI_RS18530 or trpD | -
Phosphoribosylanthranilate isomerase (irreversible) | N-(5-Phospho-D-ribosyl)anthranilate => 1-(2-Carboxyphenylamino)-1-deoxy-D-ribulose 5-phosphate | cytosol | 5.3.1.24 | ACO6TI_RS04935 | -
Indole-3-glycerol-phosphate synthase | 1-(2-Carboxyphenylamino)-1-deoxy-D-ribulose 5-phosphate + H+ => C'-(3-Indolyl)-glycerol 3-phosphate + CO2 + H2O | cytosol | 4.1.1.48 | WP_055120474.1 | -
Tryptophan synthase (indoleglycerol phosphate) | C'-(3-Indolyl)-glycerol 3-phosphate + L-Serine => Glyceraldehyde 3-phosphate + H2O + L-Tryptophan | cytosol | 4.2.1.20 | WP_055115302.1 and WP_055115308.1 | -
Tryptophan synthase (indoleglycerol phosphate) | C'-(3-Indolyl)-glycerol 3-phosphate => Glyceraldehyde 3-phosphate + Indole | cytosol | 4.2.1.20 | WP_055115308.1 | -
Tryptophan synthase (indole) | Indole + L-Serine => H2O + L-Tryptophan | cytosol | 4.2.1.20 | WP_055115302.1 | -
Phenylalanine transaminase | 2-Oxoglutarate + L-Phenylalanine <=> L-Glutamate + Phenylpyruvate | cytosol | 2.6.1.9 | WP_055111595.1 or WP_055114073.1 or WP_055116291.1 or WP_055116391.1 or WP_055117672.1 or ACO6TI_RS28245 or WP_055391626.1 or WP_082442674.1 | -
Tyrosine transaminase | 2-Oxoglutarate + L-Tyrosine <=> 3-(4-Hydroxyphenyl)pyruvate + L-Glutamate | cytosol | 2.6.1.1, 2.6.1.5, 2.6.1.57 | WP_055111595.1 or WP_055114073.1 or WP_055116291.1 or WP_055116391.1 or WP_055117672.1 or WP_055391626.1 | -
Chorismate mutase | Chorismate => Prephenate | cytosol | 5.4.99.5 | ACO6TI_RS04720 | -
Prephenate dehydrogenase | NAD+ + Prephenate => 3-(4-Hydroxyphenyl)pyruvate + CO2 + NADH | cytosol | 1.3.1.12 | ACO6TI_RS04720 or WP_055115087.1 or aroA | -
Prephenate dehydratase | H+ + Prephenate => CO2 + H2O + Phenylpyruvate | cytosol | 4.2.1.91 | WP_055119736.1 | -

Genes: ACO6TI_RS18530, trpD, ACO6TI_RS04720, aroC, ACO6TI_RS17490, WP_055114705.1, aroQ, WP_055120474.1, WP_055111595.1, WP_055114073.1, WP_055116291.1, WP_055116391.1, WP_055117672.1, ACO6TI_RS28245, WP_055391626.1, WP_082442674.1, WP_055115087.1, aroA, WP_055119736.1, ACO6TI_RS04935, WP_055115683.1, WP_055114707.1, WP_055115302.1, WP_055115308.1

Subsystem: Tyrosine, Tryptophan, and Phenylalanine Metabolism